Organism: Chlamydomonas reinhardtii. Proteins placed by automatic annotation (unreviewed entries).

Sub-pathway: xanthine from guanine
Step 1 of 1: guanine deaminase (EC 3.5.4.3). Genes: CHLRE_03g145267v5 (A0A2K3DVB1)
  guanine + H2O + H(+) = xanthine + NH4(+) [RHEA:14665]

Pathway: guanine degradation (purine metabolism) in Chlamydomonas reinhardtii.
